Clusters of the STRING functional association network
Organism: Psychrobacter pasteurii
Each line gives the genes, then the name.

mdeA (Methionine gamma-lyase); avtA (Valine--pyruvate aminotransferase); patB (Cystathionine beta-lyase PatB); cysM (Cysteine synthase B); metZ (O-succinylhomoserine sulfhydrylase); metK (S-adenosylmethionine synthase); sdaA (L-serine dehydratase 1); pdxB (Erythronate-4-phosphate dehydrogenase); leuC (3-isopropylmalate dehydratase large subunit); leuD1 (3-isopropylmalate dehydratase small subunit 1); leuB (3-isopropylmalate dehydrogenase); metX (Homoserine O-acetyltransferase); SJM37208.1 (Hypothetical protein); cysS (Cysteine--tRNA ligase); cysE (Serine acetyltransferase); ahcY (Adenosylhomocysteinase); metF (5,10-methylenetetrahydrofolate reductase); hom (Homoserine dehydrogenase); SJM37351.1 (Soluble hydrogenase 42 kDa subunit); serB (Phosphoserine phosphatase); alaA (Glutamate-pyruvate aminotransferase AlaA); ilvC (Ketol-acid reductoisomerase); ilvH (Acetolactate synthase isozyme 3 small subunit); ilvI (Acetolactate synthase isozyme 3 large subunit); metH (Methionine synthase); thrC (Threonine synthase); leuA (2-isopropylmalate synthase); lrp (Leucine-responsive regulatory protein); ltaE (Low specificity L-threonine aldolase); serA (D-3-phosphoglycerate dehydrogenase); thrB (Homoserine kinase); ilvA (L-threonine dehydratase biosynthetic IlvA); xecA1 (2-hydroxypropyl-CoM lyase); serC (Phosphoserine aminotransferase); ilvE (Branched-chain-amino-acid aminotransferase); ilvD (Dihydroxy-acid dehydratase) -> Valine, leucine and isoleucine biosynthesis, and Cysteine and methionine metabolism
mdeA (Methionine gamma-lyase); patB (Cystathionine beta-lyase PatB); cysM (Cysteine synthase B); metZ (O-succinylhomoserine sulfhydrylase); metK (S-adenosylmethionine synthase); sdaA (L-serine dehydratase 1); pdxB (Erythronate-4-phosphate dehydrogenase); metX (Homoserine O-acetyltransferase); SJM37208.1 (Hypothetical protein); cysS (Cysteine--tRNA ligase); cysE (Serine acetyltransferase); ahcY (Adenosylhomocysteinase); metF (5,10-methylenetetrahydrofolate reductase); hom (Homoserine dehydrogenase); SJM37351.1 (Soluble hydrogenase 42 kDa subunit); serB (Phosphoserine phosphatase); metH (Methionine synthase); thrC (Threonine synthase); ltaE (Low specificity L-threonine aldolase); serA (D-3-phosphoglycerate dehydrogenase); thrB (Homoserine kinase); ilvA (L-threonine dehydratase biosynthetic IlvA); xecA1 (2-hydroxypropyl-CoM lyase); serC (Phosphoserine aminotransferase) -> Cysteine and methionine metabolism, and Threonine metabolic process
mdeA (Methionine gamma-lyase); patB (Cystathionine beta-lyase PatB); metZ (O-succinylhomoserine sulfhydrylase); metK (S-adenosylmethionine synthase); metX (Homoserine O-acetyltransferase); SJM37208.1 (Hypothetical protein); ahcY (Adenosylhomocysteinase); metF (5,10-methylenetetrahydrofolate reductase); hom (Homoserine dehydrogenase); metH (Methionine synthase); thrB (Homoserine kinase); xecA1 (2-hydroxypropyl-CoM lyase) -> Sulfur amino acid metabolic process, and One-carbon metabolism
mdeA (Methionine gamma-lyase); patB (Cystathionine beta-lyase PatB); metZ (O-succinylhomoserine sulfhydrylase); hom (Homoserine dehydrogenase); thrB (Homoserine kinase) -> Transsulfuration, and Threonine biosynthesis
metK (S-adenosylmethionine synthase); ahcY (Adenosylhomocysteinase); metF (5,10-methylenetetrahydrofolate reductase); metH (Methionine synthase); xecA1 (2-hydroxypropyl-CoM lyase) -> Methionine metabolic process, and One-carbon metabolism
sdaA (L-serine dehydratase 1); SJM37351.1 (Soluble hydrogenase 42 kDa subunit); serB (Phosphoserine phosphatase); thrC (Threonine synthase); ltaE (Low specificity L-threonine aldolase); ilvA (L-threonine dehydratase biosynthetic IlvA) -> Mixed, incl. Threonine catabolic process, and Aminotransferase class-V
avtA (Valine--pyruvate aminotransferase); leuC (3-isopropylmalate dehydratase large subunit); leuD1 (3-isopropylmalate dehydratase small subunit 1); leuB (3-isopropylmalate dehydrogenase); alaA (Glutamate-pyruvate aminotransferase AlaA); ilvC (Ketol-acid reductoisomerase); ilvH (Acetolactate synthase isozyme 3 small subunit); ilvI (Acetolactate synthase isozyme 3 large subunit); leuA (2-isopropylmalate synthase); ilvE (Branched-chain-amino-acid aminotransferase); ilvD (Dihydroxy-acid dehydratase) -> Valine, leucine and isoleucine biosynthesis
leuC (3-isopropylmalate dehydratase large subunit); leuD1 (3-isopropylmalate dehydratase small subunit 1); leuB (3-isopropylmalate dehydrogenase); ilvC (Ketol-acid reductoisomerase); ilvH (Acetolactate synthase isozyme 3 small subunit); ilvI (Acetolactate synthase isozyme 3 large subunit) -> C5-Branched dibasic acid metabolism
argB (Acetylglutamate kinase); dapL (LL-diaminopimelate aminotransferase); asd (Aspartate-semialdehyde dehydrogenase); dapB (4-hydroxy-tetrahydrodipicolinate reductase); argE (Acetylornithine deacetylase); dapdh (Meso-diaminopimelate D-dehydrogenase); lysA (Diaminopimelate decarboxylase); dapF (Diaminopimelate epimerase); argH1 (Argininosuccinate lyase 1); argJ (Arginine biosynthesis bifunctional protein ArgJ); dapA (4-hydroxy-tetrahydrodipicolinate synthase); argF (Ornithine carbamoyltransferase); dapD (2,3,4,5-tetrahydropyridine-2,6-dicarboxylate N-succinyltransferase); argG (Argininosuccinate synthase); ygeX (Diaminopropionate ammonia-lyase); argC (N-acetyl-gamma-glutamyl-phosphate reductase); ask (Aspartokinase); argA (Amino-acid acetyltransferase); argD (Acetylornithine aminotransferase); dapE (Succinyl-diaminopimelate desuccinylase) -> Arginine metabolic process, and Lysine biosynthesis
asd (Aspartate-semialdehyde dehydrogenase); dapB (4-hydroxy-tetrahydrodipicolinate reductase); dapdh (Meso-diaminopimelate D-dehydrogenase); lysA (Diaminopimelate decarboxylase); dapF (Diaminopimelate epimerase); dapA (4-hydroxy-tetrahydrodipicolinate synthase); ask (Aspartokinase) -> Lysine biosynthesis
argB (Acetylglutamate kinase); argE (Acetylornithine deacetylase); argH1 (Argininosuccinate lyase 1); argJ (Arginine biosynthesis bifunctional protein ArgJ); argF (Ornithine carbamoyltransferase); argG (Argininosuccinate synthase); ygeX (Diaminopropionate ammonia-lyase); argC (N-acetyl-gamma-glutamyl-phosphate reductase); argA (Amino-acid acetyltransferase); argD (Acetylornithine aminotransferase) -> Arginine metabolic process
argB (Acetylglutamate kinase); argJ (Arginine biosynthesis bifunctional protein ArgJ); argC (N-acetyl-gamma-glutamyl-phosphate reductase); argA (Amino-acid acetyltransferase); argD (Acetylornithine aminotransferase) -> Arginine biosynthesis
sucA (2-oxoglutarate dehydrogenase E1 component); sucB (Dihydrolipoyllysine-residue succinyltransferase component of 2-oxoglut); lpdG (Dihydrolipoamide dehydrogenase); gcvT (Aminomethyltransferase); gcvH (Glycine cleavage system H protein); gcvP (Glycine dehydrogenase (decarboxylating)); gltB_1 (Ferredoxin-dependent glutamate synthase 1); purU (Formyltetrahydrofolate deformylase); gltD (Glutamate synthase [NADPH] small chain); gltB_2 (Glutamate synthase [NADPH] large chain precursor); gdhA (NADP-specific glutamate dehydrogenase); gdhB (NAD-specific glutamate dehydrogenase); SJM36893.1 (Hypothetical protein); putP (Sodium/proline symporter); glnA (Glutamine synthetase); proA (Gamma-glutamyl phosphate reductase); glyA2 (Serine hydroxymethyltransferase 2); SJM37336.1 (Ferredoxin 1); thyA (Thymidylate synthase); folA (Dihydrofolate reductase); fhs (Formate--tetrahydrofolate ligase); pdhD (Dihydrolipoyl dehydrogenase); hutG (Formimidoylglutamase); putA (Bifunctional protein PutA); icd_1 (Isocitrate dehydrogenase [NADP]); icd_2 (Isocitrate dehydrogenase [NADP]); proC (Pyrroline-5-carboxylate reductase); lipA (Lipoyl synthase); aceF (Dihydrolipoyllysine-residue acetyltransferase component of pyruvate de); aceE (Pyruvate dehydrogenase E1 component); folD (Bifunctional protein FolD protein); proB (Glutamate 5-kinase); folC (Bifunctional protein FolC); sthA (Soluble pyridine nucleotide transhydrogenase); lipB (Octanoyltransferase); lplA (Lipoate-protein ligase A) -> Mixed, incl. Glutamine family amino acid metabolic process, and Citrate cycle (TCA cycle)
sucA (2-oxoglutarate dehydrogenase E1 component); sucB (Dihydrolipoyllysine-residue succinyltransferase component of 2-oxoglut); lpdG (Dihydrolipoamide dehydrogenase); gcvT (Aminomethyltransferase); gcvH (Glycine cleavage system H protein); gcvP (Glycine dehydrogenase (decarboxylating)); purU (Formyltetrahydrofolate deformylase); glyA2 (Serine hydroxymethyltransferase 2); thyA (Thymidylate synthase); folA (Dihydrofolate reductase); fhs (Formate--tetrahydrofolate ligase); pdhD (Dihydrolipoyl dehydrogenase); lipA (Lipoyl synthase); aceF (Dihydrolipoyllysine-residue acetyltransferase component of pyruvate de); aceE (Pyruvate dehydrogenase E1 component); folD (Bifunctional protein FolD protein); folC (Bifunctional protein FolC); sthA (Soluble pyridine nucleotide transhydrogenase); lipB (Octanoyltransferase); lplA (Lipoate-protein ligase A) -> Mixed, incl. Glycine metabolic process, and Citrate cycle (TCA cycle)
gcvT (Aminomethyltransferase); gcvH (Glycine cleavage system H protein); gcvP (Glycine dehydrogenase (decarboxylating)); glyA2 (Serine hydroxymethyltransferase 2); thyA (Thymidylate synthase); folA (Dihydrofolate reductase); folC (Bifunctional protein FolC) -> Glycine metabolic process, and dTTP biosynthetic process
sucA (2-oxoglutarate dehydrogenase E1 component); sucB (Dihydrolipoyllysine-residue succinyltransferase component of 2-oxoglut); lpdG (Dihydrolipoamide dehydrogenase); pdhD (Dihydrolipoyl dehydrogenase); aceF (Dihydrolipoyllysine-residue acetyltransferase component of pyruvate de); aceE (Pyruvate dehydrogenase E1 component); sthA (Soluble pyridine nucleotide transhydrogenase) -> Pyridine nucleotide-disulphide oxidoreductase, class I, and e3 binding domain
gltB_1 (Ferredoxin-dependent glutamate synthase 1); gltD (Glutamate synthase [NADPH] small chain); gltB_2 (Glutamate synthase [NADPH] large chain precursor); gdhA (NADP-specific glutamate dehydrogenase); gdhB (NAD-specific glutamate dehydrogenase); SJM36893.1 (Hypothetical protein); putP (Sodium/proline symporter); glnA (Glutamine synthetase); proA (Gamma-glutamyl phosphate reductase); hutG (Formimidoylglutamase); putA (Bifunctional protein PutA); proC (Pyrroline-5-carboxylate reductase); proB (Glutamate 5-kinase) -> Glutamate metabolic process, and Proline biosynthesis
gltB_1 (Ferredoxin-dependent glutamate synthase 1); gltD (Glutamate synthase [NADPH] small chain); gltB_2 (Glutamate synthase [NADPH] large chain precursor); gdhA (NADP-specific glutamate dehydrogenase); glnA (Glutamine synthetase); hutG (Formimidoylglutamase) -> Glutamate synthase activity, and Ureohydrolase domain superfamily
putP (Sodium/proline symporter); proA (Gamma-glutamyl phosphate reductase); putA (Bifunctional protein PutA); proC (Pyrroline-5-carboxylate reductase); proB (Glutamate 5-kinase) -> Proline metabolic process
tyrB (Aromatic-amino-acid aminotransferase); hisA (1-(5-phosphoribosyl)-5-[(5- phosphoribosylamino)methylideneamino] imid); hisH1 (Imidazole glycerol phosphate synthase subunit HisH 1); hisG (ATP phosphoribosyltransferase); hisD (Histidinol dehydrogenase); hisC (Histidinol-phosphate aminotransferase); pabB (Aminodeoxychorismate synthase component 1); SJM36503.1 (Putative pterin-4-alpha-carbinolamine dehydratase); phhA (Phenylalanine-4-hydroxylase); hpd (4-hydroxyphenylpyruvate dioxygenase); SJM36507.1 (Fumarylacetoacetate (FAA) hydrolase family protein); fosB (Metallothiol transferase FosB); nagL (Maleylpyruvate isomerase); hisC2_1 (Histidinol-phosphate aminotransferase 2); trpE (Anthranilate synthase component 1); trpG_1 (Anthranilate synthase component 2); aroB (3-dehydroquinate synthase); aroK (Shikimate kinase 1); trpC (Indole-3-glycerol phosphate synthase); trpD (Anthranilate phosphoribosyltransferase); trpG_2 (Anthranilate synthase component 2); pheA (P-protein); hisC2_2 (Histidinol-phosphate aminotransferase 2); aroA (3-phosphoshikimate 1-carboxyvinyltransferase); aroC (Chorismate synthase); aroF (Phospho-2-dehydro-3-deoxyheptonate aldolase, Tyr-sensitive); hisE (Phosphoribosyl-ATP pyrophosphatase); SJM37475.1 (Haloacid dehalogenase-like hydrolase); aroE (Shikimate dehydrogenase); hisF (Imidazole glycerol phosphate synthase subunit HisF); hisZ (ATP phosphoribosyltransferase regulatory subunit); trpF (N-(5'-phosphoribosyl)anthranilate isomerase); trpB_1 (Tryptophan synthase beta chain); trpA (Tryptophan synthase alpha chain); aroQ (3-dehydroquinate dehydratase); hisB (Imidazoleglycerol-phosphate dehydratase); trpB_2 (Tryptophan synthase beta chain) -> Aromatic amino acid family metabolic process, and Histidine biosynthetic process
tyrB (Aromatic-amino-acid aminotransferase); hisA (1-(5-phosphoribosyl)-5-[(5- phosphoribosylamino)methylideneamino] imid); hisH1 (Imidazole glycerol phosphate synthase subunit HisH 1); hisG (ATP phosphoribosyltransferase); hisD (Histidinol dehydrogenase); hisC (Histidinol-phosphate aminotransferase); SJM36503.1 (Putative pterin-4-alpha-carbinolamine dehydratase); phhA (Phenylalanine-4-hydroxylase); hpd (4-hydroxyphenylpyruvate dioxygenase); SJM36507.1 (Fumarylacetoacetate (FAA) hydrolase family protein); fosB (Metallothiol transferase FosB); nagL (Maleylpyruvate isomerase); hisC2_1 (Histidinol-phosphate aminotransferase 2); hisC2_2 (Histidinol-phosphate aminotransferase 2); hisE (Phosphoribosyl-ATP pyrophosphatase); SJM37475.1 (Haloacid dehalogenase-like hydrolase); hisF (Imidazole glycerol phosphate synthase subunit HisF); hisZ (ATP phosphoribosyltransferase regulatory subunit); hisB (Imidazoleglycerol-phosphate dehydratase) -> Histidine biosynthetic process, and L-phenylalanine metabolic process
hisA (1-(5-phosphoribosyl)-5-[(5- phosphoribosylamino)methylideneamino] imid); hisH1 (Imidazole glycerol phosphate synthase subunit HisH 1); hisD (Histidinol dehydrogenase); hisE (Phosphoribosyl-ATP pyrophosphatase); hisF (Imidazole glycerol phosphate synthase subunit HisF); hisB (Imidazoleglycerol-phosphate dehydratase) -> Histidine biosynthesis
tyrB (Aromatic-amino-acid aminotransferase); hisC (Histidinol-phosphate aminotransferase); SJM36503.1 (Putative pterin-4-alpha-carbinolamine dehydratase); phhA (Phenylalanine-4-hydroxylase); hpd (4-hydroxyphenylpyruvate dioxygenase); hisC2_2 (Histidinol-phosphate aminotransferase 2) -> Novobiocin biosynthesis, and Tyrosine metabolic process
pabB (Aminodeoxychorismate synthase component 1); trpE (Anthranilate synthase component 1); trpG_1 (Anthranilate synthase component 2); aroB (3-dehydroquinate synthase); aroK (Shikimate kinase 1); trpC (Indole-3-glycerol phosphate synthase); trpD (Anthranilate phosphoribosyltransferase); trpG_2 (Anthranilate synthase component 2); pheA (P-protein); aroA (3-phosphoshikimate 1-carboxyvinyltransferase); aroC (Chorismate synthase); aroF (Phospho-2-dehydro-3-deoxyheptonate aldolase, Tyr-sensitive); aroE (Shikimate dehydrogenase); trpF (N-(5'-phosphoribosyl)anthranilate isomerase); trpB_1 (Tryptophan synthase beta chain); trpA (Tryptophan synthase alpha chain); aroQ (3-dehydroquinate dehydratase); trpB_2 (Tryptophan synthase beta chain) -> Aromatic amino acid family biosynthetic process
trpC (Indole-3-glycerol phosphate synthase); trpD (Anthranilate phosphoribosyltransferase); trpF (N-(5'-phosphoribosyl)anthranilate isomerase); trpB_1 (Tryptophan synthase beta chain); trpA (Tryptophan synthase alpha chain); trpB_2 (Tryptophan synthase beta chain) -> Tryptophan biosynthesis
aroB (3-dehydroquinate synthase); aroK (Shikimate kinase 1); pheA (P-protein); aroA (3-phosphoshikimate 1-carboxyvinyltransferase); aroC (Chorismate synthase); aroE (Shikimate dehydrogenase); aroQ (3-dehydroquinate dehydratase) -> Chorismate biosynthetic process
echA8_1 (Putative enoyl-CoA hydratase echA8); echA8_2 (Putative enoyl-CoA hydratase echA8); SJM36224.1 (PAP2 superfamily protein); echA8_3 (Putative enoyl-CoA hydratase echA8); frc_1 (Formyl-coenzyme A transferase); acdA_1 (Acyl-CoA dehydrogenase); fadE (Acyl-coenzyme A dehydrogenase); bdhA (D-beta-hydroxybutyrate dehydrogenase); scoB (Putative succinyl-CoA:3-ketoacid coenzyme A transferase subunit B); scoA (Putative succinyl-CoA:3-ketoacid coenzyme A transferase subunit A); Hgd (2-(hydroxymethyl)glutarate dehydrogenase); mmsB (3-hydroxyisobutyrate dehydrogenase); echA8_4 (Putative enoyl-CoA hydratase echA8); paaF (2,3-dehydroadipyl-CoA hydratase); acrC_1 (Acryloyl-CoA reductase (NADH)); mmgC_2 (Acyl-CoA dehydrogenase); fadA_1 (Putative acyltransferase); fadJ (Fatty acid oxidation complex subunit alpha); fadD_1 (Long-chain-fatty-acid--CoA ligase); fadD_2 (Long-chain-fatty-acid--CoA ligase); acdA_2 (Acyl-CoA dehydrogenase); yngG (Hydroxymethylglutaryl-CoA lyase YngG); accA1 (Acetyl-/propionyl-coenzyme A carboxylase alpha chain); echA8_5 (Putative enoyl-CoA hydratase echA8); SJM37215.1 (Methylmalonyl-CoA carboxyltransferase 12S subunit); lcfB_1 (Long-chain-fatty-acid--CoA ligase); mmgC_3 (Acyl-CoA dehydrogenase); mmgC_4 (Acyl-CoA dehydrogenase); thlA (Acetyl-CoA acetyltransferase); SJM37352.1 (Long-chain-fatty-acid--CoA ligase); SJM37478.1 (Lipid A 1-phosphatase); fadB (Fatty acid oxidation complex subunit alpha); fadA_2 (3-ketoacyl-CoA thiolase); mmgC_5 (Acyl-CoA dehydrogenase); fabM (Trans-2-decenoyl-[acyl-carrier-protein] isomerase); lcfB_2 (Long-chain-fatty-acid--CoA ligase); SJM37867.1 (Long-chain-fatty-acid--CoA ligase); caiD (Carnitinyl-CoA dehydratase); lplT (Lysophospholipid transporter LplT); fadD_3 (Long-chain-fatty-acid--CoA ligase); fadI (3-ketoacyl-CoA thiolase) -> Valine, leucine and isoleucine degradation, and AMP-binding enzyme
dut (Deoxyuridine 5'-triphosphate nucleotidohydrolase); pyrC_1 (Dihydroorotase); pyrB (Aspartate carbamoyltransferase); guaA_1 (GMP synthase [glutamine-hydrolyzing]); pyrH (Uridylate kinase); rsuA (Ribosomal small subunit pseudouridine synthase A); mazG (Nucleoside triphosphate pyrophosphohydrolase); pyrG (CTP synthase); dcd (Deoxycytidine triphosphate deaminase); rluB (Ribosomal large subunit pseudouridine synthase B); ndk (Nucleoside diphosphate kinase); hpt (Hypoxanthine phosphoribosyltransferase); cpdA (3',5'-cyclic adenosine monophosphate phosphodiesterase CpdA); purE (N5-carboxyaminoimidazole ribonucleotide mutase); purK (N5-carboxyaminoimidazole ribonucleotide synthase); smc_2 (Chromosome partition protein Smc); upp (Uracil phosphoribosyltransferase); SJM37143.1 (Glutaredoxin); guaB (Inosine-5'-monophosphate dehydrogenase); apt (Adenine phosphoribosyltransferase); purC (Phosphoribosylaminoimidazole-succinocarboxamide synthase); purF (Amidophosphoribosyltransferase); SJM37300.1 (Colicin V production protein); pyrD (Dihydroorotate dehydrogenase (quinone)); rutG (Putative pyrimidine permease RutG); der (GTPase Der); SJM37466.1 (HPP family protein); carA (Carbamoyl-phosphate synthase small chain); carB (Carbamoyl-phosphate synthase large chain); adk (Adenylate kinase); purP (Putative adenine permease PurP); nrdA (Ribonucleoside-diphosphate reductase 1 subunit alpha); nrdB (Ribonucleoside-diphosphate reductase 1 subunit beta); rluE (Ribosomal large subunit pseudouridine synthase E); tmk_2 (Thymidylate kinase); SJM37639.1 (Hypothetical protein); scpA (Segregation and condensation protein A); trpS (Tryptophan--tRNA ligase); tilS (tRNA(Ile)-lysidine synthase); gmk (Guanylate kinase); SJM37755.1 (Non-canonical purine NTP pyrophosphatase); purH (Bifunctional purine biosynthesis protein PurH); purA (Adenylosuccinate synthetase); pyrC_2 (Dihydroorotase); cmk (Cytidylate kinase); tadA (tRNA-specific adenosine deaminase); pyrF (Orotidine 5'-phosphate decarboxylase); pyrE (Orotate phosphoribosyltransferase); purL (Phosphoribosylformylglycinamidine synthase); guaA_2 (GMP synthase [glutamine-hydrolyzing]); purN (Phosphoribosylglycinamide formyltransferase); purM (Phosphoribosylformylglycinamidine cyclo-ligase); purD (Phosphoribosylamine--glycine ligase); purB (Adenylosuccinate lyase) -> Nucleoside monophosphate metabolic process, and Pseudouridine synthase, RsuA/RluB/E/F
dut (Deoxyuridine 5'-triphosphate nucleotidohydrolase); pyrC_1 (Dihydroorotase); pyrB (Aspartate carbamoyltransferase); guaA_1 (GMP synthase [glutamine-hydrolyzing]); mazG (Nucleoside triphosphate pyrophosphohydrolase); pyrG (CTP synthase); dcd (Deoxycytidine triphosphate deaminase); ndk (Nucleoside diphosphate kinase); hpt (Hypoxanthine phosphoribosyltransferase); cpdA (3',5'-cyclic adenosine monophosphate phosphodiesterase CpdA); purE (N5-carboxyaminoimidazole ribonucleotide mutase); purK (N5-carboxyaminoimidazole ribonucleotide synthase); SJM37143.1 (Glutaredoxin); guaB (Inosine-5'-monophosphate dehydrogenase); apt (Adenine phosphoribosyltransferase); purC (Phosphoribosylaminoimidazole-succinocarboxamide synthase); purF (Amidophosphoribosyltransferase); SJM37300.1 (Colicin V production protein); pyrD (Dihydroorotate dehydrogenase (quinone)); rutG (Putative pyrimidine permease RutG); SJM37466.1 (HPP family protein); carA (Carbamoyl-phosphate synthase small chain); carB (Carbamoyl-phosphate synthase large chain); adk (Adenylate kinase); purP (Putative adenine permease PurP); nrdA (Ribonucleoside-diphosphate reductase 1 subunit alpha); nrdB (Ribonucleoside-diphosphate reductase 1 subunit beta); tmk_2 (Thymidylate kinase); tilS (tRNA(Ile)-lysidine synthase); gmk (Guanylate kinase); SJM37755.1 (Non-canonical purine NTP pyrophosphatase); purH (Bifunctional purine biosynthesis protein PurH); purA (Adenylosuccinate synthetase); pyrC_2 (Dihydroorotase); pyrF (Orotidine 5'-phosphate decarboxylase); pyrE (Orotate phosphoribosyltransferase); purL (Phosphoribosylformylglycinamidine synthase); guaA_2 (GMP synthase [glutamine-hydrolyzing]); purN (Phosphoribosylglycinamide formyltransferase); purM (Phosphoribosylformylglycinamidine cyclo-ligase); purD (Phosphoribosylamine--glycine ligase); purB (Adenylosuccinate lyase) -> Nucleoside monophosphate metabolic process, and Pyrimidine ribonucleoside triphosphate metabolic process
pyrC_1 (Dihydroorotase); pyrB (Aspartate carbamoyltransferase); purE (N5-carboxyaminoimidazole ribonucleotide mutase); purK (N5-carboxyaminoimidazole ribonucleotide synthase); purC (Phosphoribosylaminoimidazole-succinocarboxamide synthase); purF (Amidophosphoribosyltransferase); SJM37300.1 (Colicin V production protein); pyrD (Dihydroorotate dehydrogenase (quinone)); rutG (Putative pyrimidine permease RutG); carA (Carbamoyl-phosphate synthase small chain); carB (Carbamoyl-phosphate synthase large chain); purH (Bifunctional purine biosynthesis protein PurH); purA (Adenylosuccinate synthetase); pyrC_2 (Dihydroorotase); pyrF (Orotidine 5'-phosphate decarboxylase); pyrE (Orotate phosphoribosyltransferase); purL (Phosphoribosylformylglycinamidine synthase); purN (Phosphoribosylglycinamide formyltransferase); purM (Phosphoribosylformylglycinamidine cyclo-ligase); purD (Phosphoribosylamine--glycine ligase); purB (Adenylosuccinate lyase) -> Ribonucleoside monophosphate biosynthetic process
purE (N5-carboxyaminoimidazole ribonucleotide mutase); purK (N5-carboxyaminoimidazole ribonucleotide synthase); purC (Phosphoribosylaminoimidazole-succinocarboxamide synthase); purF (Amidophosphoribosyltransferase); SJM37300.1 (Colicin V production protein); purH (Bifunctional purine biosynthesis protein PurH); purA (Adenylosuccinate synthetase); purL (Phosphoribosylformylglycinamidine synthase); purN (Phosphoribosylglycinamide formyltransferase); purM (Phosphoribosylformylglycinamidine cyclo-ligase); purD (Phosphoribosylamine--glycine ligase); purB (Adenylosuccinate lyase) -> De novo IMP biosynthetic process
purE (N5-carboxyaminoimidazole ribonucleotide mutase); purK (N5-carboxyaminoimidazole ribonucleotide synthase); purC (Phosphoribosylaminoimidazole-succinocarboxamide synthase); purF (Amidophosphoribosyltransferase); purN (Phosphoribosylglycinamide formyltransferase); purM (Phosphoribosylformylglycinamidine cyclo-ligase); purD (Phosphoribosylamine--glycine ligase) -> De novo IMP biosynthetic process
echA8_1 (Putative enoyl-CoA hydratase echA8); echA8_2 (Putative enoyl-CoA hydratase echA8); echA8_3 (Putative enoyl-CoA hydratase echA8); fadE (Acyl-coenzyme A dehydrogenase); bdhA (D-beta-hydroxybutyrate dehydrogenase); scoB (Putative succinyl-CoA:3-ketoacid coenzyme A transferase subunit B); scoA (Putative succinyl-CoA:3-ketoacid coenzyme A transferase subunit A); Hgd (2-(hydroxymethyl)glutarate dehydrogenase); mmsB (3-hydroxyisobutyrate dehydrogenase); echA8_4 (Putative enoyl-CoA hydratase echA8); paaF (2,3-dehydroadipyl-CoA hydratase); acrC_1 (Acryloyl-CoA reductase (NADH)); mmgC_2 (Acyl-CoA dehydrogenase); fadA_1 (Putative acyltransferase); fadJ (Fatty acid oxidation complex subunit alpha); acdA_2 (Acyl-CoA dehydrogenase); yngG (Hydroxymethylglutaryl-CoA lyase YngG); accA1 (Acetyl-/propionyl-coenzyme A carboxylase alpha chain); echA8_5 (Putative enoyl-CoA hydratase echA8); SJM37215.1 (Methylmalonyl-CoA carboxyltransferase 12S subunit); thlA (Acetyl-CoA acetyltransferase); fadB (Fatty acid oxidation complex subunit alpha); fadA_2 (3-ketoacyl-CoA thiolase); fabM (Trans-2-decenoyl-[acyl-carrier-protein] isomerase); caiD (Carnitinyl-CoA dehydratase); fadI (3-ketoacyl-CoA thiolase) -> Valine, leucine and isoleucine degradation
